Pathway: Naphthalene degradation - Idiomarina abyssalis
KEGG pathway iab00626
Organism: Idiomarina abyssalis (Prokaryotes > Bacteria > other Gammaproteobacteria > Idiomarina)
The steps and any description are KEGG's general ones. This genome's genes are matched to them by orthology.
Only part of this genome's gene assignments is listed here.
Class: Metabolism > Xenobiotics biodegradation and metabolism

Reactions:
- 1-Hydroxymethylnaphthalene => 1-Naphthaldehyde. 1-Hydroxymethylnaphthalene + NAD+ <=> 1-Naphthaldehyde + NADH + H+ (R06917, EC 1.1.1.1). Catalysed by S-(hydroxymethyl)glutathione dehydrogenase / alcohol dehydrogenase: K5X84_08355.
- (2-Naphthyl)methanol => 2-Naphthaldehyde. (2-Naphthyl)methanol + NAD+ <=> 2-Naphthaldehyde + NADH + H+ (R06927, EC 1.1.1.1). Catalysed by S-(hydroxymethyl)glutathione dehydrogenase / alcohol dehydrogenase: K5X84_08355.
